Pathway: Styrene degradation - Zunongwangia profunda
KEGG pathway zpr00643
Organism: Zunongwangia profunda (Prokaryotes > Bacteria > Bacteroidota > Zunongwangia)
The steps and any description are KEGG's general ones. This genome's genes are matched to them by orthology.
Class: Metabolism > Xenobiotics biodegradation and metabolism

Reactions
* Homogentisate => 4-Maleylacetoacetate. Homogentisate + Oxygen <=> 4-Maleylacetoacetate (R02519, EC 1.13.11.5). Catalysed by homogentisate 1,2-dioxygenase: ZPR_0189.
* 4-Fumarylacetoacetate => Fumarate + Acetoacetate. Acetoacetate + Fumarate <=> 4-Fumarylacetoacetate + H2O (R01364, EC 3.7.1.2). Catalysed by fumarylacetoacetase: ZPR_1218.
* Acrylamide => Acrylic acid. Acrylic acid + Ammonia <=> Acrylamide + H2O (R05551, EC 3.5.1.4). Catalysed by amidase: ZPR_1245.
* 2-Phenylacetamide => Phenylacetic acid. 2-Phenylacetamide + H2O <=> Phenylacetic acid + Ammonia (R02540, EC 3.5.1.4). Catalysed by amidase: ZPR_1245.
